Organism: Methanococcoides burtonii DSM 6242, genome GCF_000013725.1 (Euryarchaeota); 4 of 7 orthologous groups of one pathway present.

- NrdD, Anaerobic ribonucleoside-triphosphate reductase (COG1328; EC 1.1.98.6): MBUR_RS10990 (WP_083755002.1, 763 aa), MBUR_RS11065 (WP_011500148.1, 604 aa), MBUR_RS12840 (WP_052286187.1, 118 aa)
  a ribonucleoside 5'-triphosphate + formate + H(+) = a 2'-deoxyribonucleoside 5'-triphosphate + CO2 + H2O
- Dcd, dCTP deaminase (COG0717; EC 3.5.4.13): MBUR_RS04665 (WP_011499008.1, 170 aa)
  dCTP + H2O + H(+) = dUTP + NH4(+)
- ThyA, Thymidylate synthase (COG0207; EC 2.1.1.45): MBUR_RS05550 (WP_011499157.1, 217 aa)
  dUMP + (6R)-5,10-methylene-5,6,7,8-tetrahydrofolate = 7,8-dihydrofolate + dTMP
- Tmk, Thymidylate kinase (COG0125; EC 2.7.4.9): MBUR_RS08625 (WP_011499710.1, 201 aa)
  dTMP + ATP = dTDP + ADP
Not found in this genome: Dut (COG0756), Dut2 (COG4508), ThyX (COG1351)

Pathway or system: Thymidylate biosynthesis.
